A KEGG organism pathway
Organism: Pteronotus mesoamericanus (Parnell's mustached bat) (Eukaryotes > Animals > Mammals > Chiroptera)
Derived from the reference map by orthology, which does not show that the pathway is active here.

## Interactions and regulation (reference wiring, genes placed by orthology)
FASLG activates FAS.
129066830 [MHC1] group (129066830 [MHC1], 129067302 [MHC1], 129067380 [MHC1], 129067407 [MHC1], 129067534 [MHC1], 129073400 [MHC1], 129082578 [MHC1], 129082579 [MHC1], 129082581 [MHC1], 129082582 [MHC1], 129082583 [MHC1], 129082586 [MHC1], 129082587 [MHC1], 129082589 [MHC1], 129082590 [MHC1], 129082591 [MHC1], 129082592 [MHC1], 129082596 [MHC1], 129082597 [MHC1], 129082598 [MHC1]) activates 129071919 [TRAV]/129071926 [TRAV].
CD80/CD86 activates CD28.
129066985 [MHC2] group (129066985 [MHC2], 129066987 [MHC2], 129066989 [MHC2], 129067350 [MHC2], 129067351 [MHC2], 129067352 [MHC2], 129073401 [MHC2]) activates 129071919 [TRAV]/129071926 [TRAV].
129066830 [MHC1] group has lost its interaction with 129084614 [KLRC1] group (129084614 [KLRC1], 129084615 [KLRC1], 129084616 [KLRC1], 129084617 [KLRC1], 129084618 [KLRC1], 129084619 [KLRC1], 129084620 [KLRC1], 129084621 [KLRC1], 129084743 [KLRC1], 129085022 [KLRC1], 129084626 [KLRD1], 129084628 [KLRD1]).

## Genes
129074073: LOW QUALITY PROTEIN: granzyme H-like [K01353; EC 3.4.21.79]
129074074: granzyme B-like [K01353; EC 3.4.21.79]
TNF (129066972): tumor necrosis factor [K03156]
IL1A (129072125): interleukin-1 alpha [K04383]
FASLG (129081899): tumor necrosis factor ligand superfamily member 6 [K04389]
FAS (129069755): tumor necrosis factor receptor superfamily member 6 [K04390]
IL1B (129072126): interleukin-1 beta [K04519]
IFNG (129076046): interferon gamma [K04687]
IL6 (129063428): interleukin-6 [K05405]
CD80 (129069636): T-lymphocyte activation antigen CD80 [K05412]
CD86 (129071710): T-lymphocyte activation antigen CD86 [K05413]
IL2 (129061444): interleukin-2 [K05429]
CD28 (129080604): T-cell-specific surface glycoprotein CD28 [K06470]
129084626: killer cell lectin-like receptor subfamily D member 1 [K06516]
129084628: killer cell lectin-like receptor subfamily D member 1 [K06516]
129084614: killer cell lectin-like receptor subfamily C1 [K06541]
129084615: killer cell lectin-like receptor subfamily C1 [K06541]
129084616: killer cell lectin-like receptor subfamily C1 [K06541]
129084617: killer cell lectin-like receptor subfamily C1 [K06541]
129084618: killer cell lectin-like receptor subfamily C1 [K06541]
129084619: killer cell lectin-like receptor subfamily C1 [K06541]
129084620: killer cell lectin-like receptor subfamily C1 [K06541]
129084621: killer cell lectin-like receptor subfamily C1 [K06541]
129084743: killer cell lectin-like receptor subfamily C1 [K06541]
129085022: killer cell lectin-like receptor subfamily C1 [K06541]
129066830: patr class I histocompatibility antigen, A-126 alpha chain-like [K06751]
129067302: patr class I histocompatibility antigen, A-126 alpha chain-like [K06751]
129067380: LOW QUALITY PROTEIN: popy Class I histocompatibility antigen, A-1 alpha chain-like [K06751]
129067407: patr class I histocompatibility antigen, A-126 alpha chain-like [K06751]
129067534: saoe class I histocompatibility antigen, A alpha chain-like [K06751]
129073400: patr class I histocompatibility antigen, A-108 alpha chain-like [K06751]
129082578: class I histocompatibility antigen, Gogo-B*0201 alpha chain-like [K06751]
129082579: class I histocompatibility antigen, Gogo-B*0201 alpha chain-like [K06751]
129082581: class I histocompatibility antigen, Gogo-C*0202 alpha chain-like [K06751]
129082582: HLA class I histocompatibility antigen, alpha chain F-like [K06751]
129082583: patr class I histocompatibility antigen, A-126 alpha chain-like isoform X1 [K06751]
129082586: patr class I histocompatibility antigen, A-126 alpha chain-like [K06751]
129082587: HLA class I histocompatibility antigen, alpha chain G-like [K06751]
129082589: class I histocompatibility antigen, Gogo-C*0202 alpha chain-like [K06751]
129082590: class I histocompatibility antigen, Gogo-C*0202 alpha chain-like [K06751]
129082591: patr class I histocompatibility antigen, A-126 alpha chain-like [K06751]
129082592: HLA class I histocompatibility antigen, B alpha chain-like [K06751]
129082596: patr class I histocompatibility antigen, A-126 alpha chain-like [K06751]
129082597: class I histocompatibility antigen, Gogo-C*0202 alpha chain-like [K06751]
129082598: patr class I histocompatibility antigen, A-2 alpha chain-like isoform X1 [K06751]
129066985: LOW QUALITY PROTEIN: HLA class II histocompatibility antigen, DQ beta 1 chain-like [K06752]
129066987: HLA class II histocompatibility antigen, DM beta chain isoform X1 [K06752]
129066989: HLA class II histocompatibility antigen, DM alpha chain [K06752]
129067350: HLA class II histocompatibility antigen, DR alpha chain [K06752]
129067351: DLA class II histocompatibility antigen, DR-1 beta chain [K06752]
129067352: SLA class II histocompatibility antigen, DQ haplotype D alpha chain-like [K06752]
129073401: LOW QUALITY PROTEIN: HLA class II histocompatibility antigen, DP beta 1 chain-like [K06752]
PRF1 (129069774): perforin-1 [K07818]
129071919: T cell receptor alpha chain V region [K10784]
129071926: T cell receptor alpha chain V region [K10784]

This pathway is Graft-versus-host disease - Pteronotus mesoamericanus (Parnell's mustached bat).
KEGG pathway ppam05332
Class: Human Diseases > Immune disease
